Organism: Kangiella koreensis DSM 16069. Proteins placed by automatic annotation (unreviewed entries).

Sub-pathway: L-histidine from 5-phospho-alpha-D-ribose 1-diphosphate
Step 1 of 9: ATP phosphoribosyltransferase (EC 2.4.2.17). Genes: Kkor_0854 (C7RAI2)
  1-(5-phospho-beta-D-ribosyl)-ATP + diphosphate = 5-phospho-alpha-D-ribose 1-diphosphate + ATP [RHEA:18473]
Step 3 of 9: phosphoribosyl-AMP cyclohydrolase (EC 3.5.4.19); phosphoribosyl-ATP diphosphatase (EC 3.6.1.31). Genes: Kkor_0859 (C7RAI7)
  1-(5-phospho-beta-D-ribosyl)-5'-AMP + H2O = 1-(5-phospho-beta-D-ribosyl)-5-[(5-phospho-beta-D-ribosylamino)methylideneamino]imidazole-4-carboxamide [RHEA:20049]
  1-(5-phospho-beta-D-ribosyl)-ATP + H2O = 1-(5-phospho-beta-D-ribosyl)-5'-AMP + diphosphate + H(+) [RHEA:22828]
Step 5 of 9: imidazole glycerol-phosphate synthase (EC 4.3.2.10). Genes: hisF (Kkor_0858, C7RAI6)
  5-[(5-phospho-1-deoxy-D-ribulos-1-ylimino)methylamino]-1-(5-phospho-beta-D-ribosyl)imidazole-4-carboxamide + L-glutamine = D-erythro-1-(imidazol-4-yl)glycerol 3-phosphate + 5-amino-1-(5-phospho-beta-D-ribosyl)imidazole-4-carboxamide + L-glutamate + H(+) [RHEA:24793]
Step 5 of 9: imidazole glycerol-phosphate synthase (EC 4.3.2.10); glutaminase (EC 3.5.1.2). Genes: Kkor_0857 (C7RAI5)
  5-[(5-phospho-1-deoxy-D-ribulos-1-ylimino)methylamino]-1-(5-phospho-beta-D-ribosyl)imidazole-4-carboxamide + L-glutamine = D-erythro-1-(imidazol-4-yl)glycerol 3-phosphate + 5-amino-1-(5-phospho-beta-D-ribosyl)imidazole-4-carboxamide + L-glutamate + H(+) [RHEA:24793]
  L-glutamine + H2O = L-glutamate + NH4(+) [RHEA:15889]
Step 6 of 9: imidazoleglycerol-phosphate dehydratase (EC 4.2.1.19). Genes: hisB (Kkor_0856, C7RAI4)
  D-erythro-1-(imidazol-4-yl)glycerol 3-phosphate = 3-(imidazol-4-yl)-2-oxopropyl phosphate + H2O [RHEA:11040]
Step 7 of 9: histidinol-phosphate transaminase (EC 2.6.1.9). Genes: hisC (Kkor_0896, C7RAM4)
  L-histidinol phosphate + 2-oxoglutarate = 3-(imidazol-4-yl)-2-oxopropyl phosphate + L-glutamate [RHEA:23744]

Pathway: L-histidine biosynthesis (amino-acid biosynthesis) in Kangiella koreensis DSM 16069.
